Ubiquinone and other terpenoid-quinone biosynthesis in Parabacteroides distasonis ERR1204048
Subsystem of AGORA2 Parabacteroides distasonis ERR1204048, a genome-scale metabolic model of Parabacteroides distasonis ERR1204048, version 2.01. It holds 20 reactions and 8 genes.
Reactions are grouped by the subsystem they have in other AGORA2 strains.

1. S-adenosylmethione:2-demthylmenaquinone methyltransferase (menaquinone 8)
   2-Demethylmenaquinone 8 + S-Adenosyl-L-methionine => S-Adenosyl-L-homocysteine + H+ + Menaquinone 8  (cytoplasm)
   Genes: ERR1204048.contigs.RAST.CDS.1601

2. 2-heptaprenyl-1,4-naphthoquinone methyltransferase (EC 2.1.1.163), EC 2.1.1.-
   S-Adenosyl-L-methionine + Demethylphylloquinone <=> S-Adenosyl-L-homocysteine + H+ + phylloquinone  (cytoplasm)
   Genes: ERR1204048.contigs.RAST.CDS.1601

3. Chorismate pyruvate lyase, EC 4.1.3.40
   chorismate => 4-hydroxybenzoate + Pyruvate  (cytoplasm)

4. Hydroxybenzoate octaprenyltransferase, EC 2.5.1.39
   4-hydroxybenzoate + all-trans-Octaprenyl diphosphate => 3-Octaprenyl-4-hydroxybenzoate + Diphosphate  (cytoplasm)

5. Octaprenyl-hydroxybenzoate decarboxylase, EC 4.1.1.-
   3-Octaprenyl-4-hydroxybenzoate + H+ => 2-Octaprenylphenol + CO2  (cytoplasm)

6. 2-Octaprenylphenol hydroxylase (anaerobic)
   2-Octaprenylphenol + 2 ATP + 3 H2O + NAD+ => 2-Octaprenyl-6-hydroxyphenol + 2 ADP + 3 H+ + NADH + 2 phosphate  (cytoplasm)

7. 2-octaprenyl-6-hydroxyphenol methylase, EC 2.1.1.222, 2.1.1.64
   2-Octaprenyl-6-hydroxyphenol + S-Adenosyl-L-methionine => 2-Octaprenyl-6-methoxyphenol + S-Adenosyl-L-homocysteine + H+  (cytoplasm)

8. 2-octaprenyl-6-methoxyphenol hydroxylase (anaerobic), EC 1.14.13.-
   2-Octaprenyl-6-methoxyphenol + 2 ATP + 3 H2O + NAD+ => 2-Octaprenyl-6-methoxy-1,4-benzoquinol + 2 ADP + 3 H+ + NADH + 2 phosphate  (cytoplasm)

9. 2-Octaprenyl-6-methoxy-benzoquinol methylase, EC 2.1.1.201
   2-Octaprenyl-6-methoxy-1,4-benzoquinol + S-Adenosyl-L-methionine => 2-Octaprenyl-3-methyl-6-methoxy- 1,4-benzoquinol + S-Adenosyl-L-homocysteine + H+  (cytoplasm)

10. 2-Octaprenyl-3-methyl-6-methoxy-1,4-benzoquinol hydroxylase (anaerobic), EC 1.14.13.-
   2-Octaprenyl-3-methyl-6-methoxy- 1,4-benzoquinol + 2 ATP + 3 H2O + NAD+ => 2-Octaprenyl-3-methyl-5-hydroxy-6-methoxy-1,4-benzoquinol + 2 ADP + 3 H+ + NADH + 2 phosphate  (cytoplasm)

11. 3-Dimethylubiquinonol 3-methyltransferase, EC 2.1.1.64
   2-Octaprenyl-3-methyl-5-hydroxy-6-methoxy-1,4-benzoquinol + S-Adenosyl-L-methionine => S-Adenosyl-L-homocysteine + H+ + Ubiquinol-8  (cytoplasm)

12. isochorismate synthase, EC 5.4.99.6
   chorismate <=> Isochorismate  (cytoplasm)
   Genes: ERR1204048.contigs.RAST.CDS.4111 or ERR1204048.contigs.RAST.CDS.4111

13. 2-succinyl-5-enolpyruvyl-6-hydroxy-3-cyclohexene-1-carboxylic-acid synthase, EC 2.2.1.9
   2-Oxoglutarate + H+ + Isochorismate => 2-Succinyl-5-enolpyruvyl-6-hydroxy-3-cyclohexene-1-carboxylate + CO2  (cytoplasm)
   Genes: ERR1204048.contigs.RAST.CDS.4112 or ERR1204048.contigs.RAST.CDS.1167 or ERR1204048.contigs.RAST.CDS.1631

14. 2-succinyl-6-hydroxy-2,4-cyclohexadiene-1-carboxylate synthase, EC 4.2.99.20
   2-Succinyl-5-enolpyruvyl-6-hydroxy-3-cyclohexene-1-carboxylate => 2-Succinyl-6-hydroxy-2,4-cyclohexadiene-1-carboxylate + Pyruvate  (cytoplasm)

15. O-succinylbenzoate-CoA synthase, EC 4.2.1.-
   2-Succinyl-6-hydroxy-2,4-cyclohexadiene-1-carboxylate => H2O + o-Succinylbenzoate  (cytoplasm)
   Genes: ERR1204048.contigs.RAST.CDS.4114

16. o-succinylbenzoate-CoA ligase, EC 6.2.1.26
   ATP + CoA + o-Succinylbenzoate => AMP + Diphosphate + O-Succinylbenzoyl-CoA  (cytoplasm)
   Genes: ERR1204048.contigs.RAST.CDS.4115

17. 1,4-dihydroxy-2-naphthoyl-CoA synthase
   H+ + O-Succinylbenzoyl-CoA => 1,4-Dihydroxy-2-naphthoyl-CoA + H2O  (cytoplasm)
   Genes: ERR1204048.contigs.RAST.CDS.4113

18. naphthoate synthase, EC 4.1.3.36
   O-Succinylbenzoyl-CoA => CoA + 1,4-Dihydroxy-2-naphthoate  (cytoplasm)
   Genes: ERR1204048.contigs.RAST.CDS.4113

19. 1,4-dihydroxy-2-naphthoate octaprenyltransferase, EC 2.5.1.74
   1,4-Dihydroxy-2-naphthoate + H+ + all-trans-Octaprenyl diphosphate => 2-Demethylmenaquinol 8 + CO2 + Diphosphate  (cytoplasm)

20. S-adenosylmethione:2-demthylmenaquinole methyltransferase (menaquinone 8), EC 2.1.1.163
   2-Demethylmenaquinol 8 + S-Adenosyl-L-methionine => S-Adenosyl-L-homocysteine + H+ + Menaquinol 8  (cytoplasm)

Genes: ERR1204048.contigs.RAST.CDS.1601, ERR1204048.contigs.RAST.CDS.4113, ERR1204048.contigs.RAST.CDS.4111, ERR1204048.contigs.RAST.CDS.4112, ERR1204048.contigs.RAST.CDS.1167, ERR1204048.contigs.RAST.CDS.1631, ERR1204048.contigs.RAST.CDS.4115, ERR1204048.contigs.RAST.CDS.4114